# Fructose and mannose metabolism - Microlunatus phosphovorus
KEGG pathway mph00051
Organism: Microlunatus phosphovorus (Prokaryotes > Bacteria > Actinomycetota > Microlunatus)
The steps and any description are KEGG's general ones. This genome's genes are matched to them by orthology.
Class: Metabolism > Carbohydrate metabolism

GDP-Man biosynthesis, Fru-6P => GDP-Man (module M01000, complete in this genome):
(1) D-Fructose 6-phosphate <=> D-Mannose 6-phosphate. D-Mannose 6-phosphate <=> D-Fructose 6-phosphate (R00772, EC 5.3.1.8). Catalysed by mannose-6-phosphate isomerase: pmi (MLP_42710).
(2) D-Mannose 6-phosphate <=> D-Mannose 1-phosphate (R01818, EC 5.4.2.8). Catalysed by phosphomannomutase: pmm (MLP_39230).
(3) D-Mannose 1-phosphate => GDP-mannose. GTP + D-Mannose 1-phosphate <=> Diphosphate + GDP-mannose (R00885, EC 2.7.7.13). Catalysed by mannose-1-phosphate guanylyltransferase: MLP_39320.

Further reactions:
D-Fructose => D-Fructose 6-phosphate. ATP + D-Fructose <=> ADP + D-Fructose 6-phosphate (R00760, EC 2.7.1.4). Catalysed by fructokinase: MLP_34820.
D-Fructose 1,6-bisphosphate => D-Fructose 6-phosphate. D-Fructose 1,6-bisphosphate + H2O <=> D-Fructose 6-phosphate + Orthophosphate (R00762, EC 3.1.3.11). Catalysed by fructose-1,6-bisphosphatase I / sedoheptulose-1,7-bisphosphatase: fbp (MLP_19560); fructose-1,6-bisphosphatase II: fbp (MLP_22200), fbp (MLP_40980).
D-Fructose 6-phosphate <=> D-Fructose 1,6-bisphosphate. Diphosphate + D-Fructose 6-phosphate <=> Orthophosphate + D-Fructose 1,6-bisphosphate (R00764, EC 2.7.1.90). Catalysed by diphosphate-dependent phosphofructokinase: pfp (MLP_27810).
D-Fructose 1,6-bisphosphate <=> D-Glyceraldehyde 3-phosphate. D-Fructose 1,6-bisphosphate <=> Glycerone phosphate + D-Glyceraldehyde 3-phosphate (R01068, EC 4.1.2.13). Catalysed by fructose-bisphosphate aldolase, class I: fbaB (MLP_19620); fructose-bisphosphate aldolase, class II: fbaA (MLP_06530), MLP_46080.
D-Glyceraldehyde 3-phosphate <=> Glycerone phosphate (R01015, EC 5.3.1.1). Catalysed by triosephosphate isomerase (TIM): tpiA (MLP_14190).
D-Fructose 1-phosphate <=> Glycerone phosphate + D-Glyceraldehyde (R02568, EC 4.1.2.13). Catalysed by fructose-bisphosphate aldolase, class I: fbaB; fructose-bisphosphate aldolase, class II: fbaA, MLP_46080.
L-Rhamnose <=> L-Rhamnulose (R02437, EC 5.3.1.14). Catalysed by L-rhamnose isomerase / sugar isomerase: rhaA (MLP_09670).
L-Rhamnulose => L-Rhamnulose 1-phosphate. ATP + L-Rhamnulose <=> ADP + L-Rhamnulose 1-phosphate (R03014, EC 2.7.1.5). Catalysed by rhamnulokinase: rhaB (MLP_09720).
L-Rhamnonate => 2-Dehydro-3-deoxy-L-rhamnonate. L-Rhamnonate <=> 2-Dehydro-3-deoxy-L-rhamnonate + H2O (R03774, EC 4.2.1.90). Catalysed by L-rhamnonate dehydratase: MLP_03330.
2,4-Diketo-3-deoxy-L-fuconate => (S)-Lactate. 2,4-Diketo-3-deoxy-L-fuconate + H2O <=> (S)-Lactate + Pyruvate (R10691, EC 3.7.1.26). Catalysed by 2,4-didehydro-3-deoxy-L-rhamnonate hydrolase: MLP_07570.
D-Sorbitol <=> D-Fructose. D-Sorbitol + NAD+ <=> D-Fructose + NADH + H+ (R00875, EC 1.1.1.14). Catalysed by L-iditol 2-dehydrogenase: MLP_20220, MLP_25190, MLP_40090.
alpha-D-Glucose <=> D-Fructose (R00878, EC 5.3.1.5). Catalysed by xylose isomerase: xylA (MLP_08290).
D-Allose 6-phosphate <=> D-Allulose 6-phosphate (R09030, EC 5.3.1.6). Catalysed by ribose 5-phosphate isomerase B: rpiB (MLP_03250), rpiB (MLP_36810).
L-Fucose => L-Fucono-1,5-lactone. L-Fucose + NAD+ <=> L-Fucono-1,5-lactone + NADH + H+ (R08926, EC 1.1.1.122). Catalysed by D-threo-aldose 1-dehydrogenase: MLP_07540.
L-Fucono-1,5-lactone => L-Fuconate. L-Fucono-1,5-lactone + H2O <=> L-Fuconate (R10689, EC 3.1.1.120). Catalysed by L-fucono-1,5-lactonase: MLP_07530.
L-Fuconate => 2-Dehydro-3-deoxy-L-fuconate. L-Fuconate <=> 2-Dehydro-3-deoxy-L-fuconate + H2O (R03688, EC 4.2.1.68). Catalysed by L-fuconate dehydratase: MLP_07560.
Mannitol <=> D-Fructose. Mannitol + NAD+ <=> D-Fructose + NADH + H+ (R00868, EC 1.1.1.67). Catalysed by mannitol 2-dehydrogenase: MLP_35300.
D-Mannitol 1-phosphate <=> Mannitol. D-Mannitol 1-phosphate + H2O <=> Mannitol + Orthophosphate (R02167, EC 3.1.3.22). Catalysed by mannitol-1-/sugar-/sorbitol-6-phosphatase: MLP_02540, MLP_11710.

Modules complete in this genome:
GDP-Man biosynthesis, Fru-6P => GDP-Man (M01000)
